A KEGG organism pathway
Organism: Myroides sp. A21 (Prokaryotes > Bacteria > Bacteroidota > Myroides)
The steps and any description are KEGG's general ones. This genome's genes are matched to them by orthology.

Reactions
- Octadecanoyl-[acyl-carrier protein] => Oleoyl-[acyl-carrier protein]. Octadecanoyl-[acyl-carrier protein] + 2 Reduced ferredoxin + Oxygen + 2 H+ <=> Oleoyl-[acyl-carrier protein] + 2 Oxidized ferredoxin + 2 H2O (R03370, EC 1.14.19.2). Catalysed by acyl-[acyl-carrier protein] desaturase: desA (MYRA21_1005).

The pathway described above: Biosynthesis of unsaturated fatty acids - Myroides sp. A21
KEGG pathway myr01040
Class: Metabolism > Lipid metabolism
